One subsystem of EMBL GEMs Anaerolinea thermolimosa IMO 1, a genome-scale metabolic model of Anaerolinea thermolimosa IMO 1: 5 reactions and 3 genes.
The model file names no subsystems; reactions are grouped by the subsystem or pathway that their identifiers have in BiGG, VMH, KEGG or MetaCyc, so a group may be only a fragment of its pathway.

- 3 H2O + Beta-1,3/1,4-glucan (Barley, n=4, Glc beta1->3,4 Glc) => 4 D-Glucose in the cytosol. Glucan hydrolysis by beta-1,4- and beta-1,3 glucosidase, encoded by WP_062192172.1 or WP_084001369.1.
- 5 H2O + Beta-1,3/1,4-glucan (Barley, n=6, Glc beta1->3,4 Glc) => 6 D-Glucose in the cytosol. Glucan hydrolysis by beta-1,4- and beta-1,3 glucosidase, encoded by WP_062192172.1 or WP_084001369.1.
- 249 H2O + Beta-1,3/1,4-glucan (Barley, n=1500, Glc beta1->3,4 Glc) => 250 Beta-1,3/1,4-glucan (Barley, n=6, Glc beta1->3,4 Glc) in the extracellular space. Glucan hydrolysis by beta-1,4- and beta-1,3 glucosidase, encoded by WP_062188743.1.
- 309 H2O + Beta-1,3/1,4-glucan (Barley, n=1500, Glc beta1->3,4 Glc) => 180 Beta-1,3/1,4-glucan (Barley, n=4, Glc beta1->3,4 Glc) + 130 Beta-1,3/1,4-glucan (Barley, n=6, Glc beta1->3,4 Glc) in the extracellular space. Glucan hydrolysis by beta-1,4- and beta-1,3 glucosidase, encoded by WP_062188743.1.
- 374 H2O + Beta-1,3/1,4-glucan (Barley, n=1500, Glc beta1->3,4 Glc) => 375 Beta-1,3/1,4-glucan (Barley, n=4, Glc beta1->3,4 Glc) in the extracellular space. Glucan hydrolysis by beta-1,4- and beta-1,3 glucosidase, encoded by WP_062188743.1.

Genes: WP_062192172.1, WP_084001369.1, WP_062188743.1

Subsystem: Glucan Metabolism